Tryptophan metabolism - Oceanidesulfovibrio marinus
KEGG pathway dms00380
Organism: Oceanidesulfovibrio marinus (Prokaryotes > Bacteria > Thermodesulfobacteriota > Oceanidesulfovibrio)
Projected from a reference pathway through KEGG orthologs, so not all of it need apply to this organism.
Class: Metabolism > Amino acid metabolism

## Reactions
- L-Formylkynurenine => L-Kynurenine. L-Formylkynurenine + H2O <=> Formate + L-Kynurenine (R01959, EC 3.5.1.9). Catalysed by arylformamidase: E8L03_19730.
- 3-Hydroxyanthranilate => Cinnavalininate. 2 3-Hydroxyanthranilate + 4 Oxygen <=> Cinnavalininate + 2 Superoxide + 2 Hydrogen peroxide + 2 H+ (R02670, EC 1.11.1.6). Catalysed by catalase: E8L03_01040.
- Indole-3-acetaldehyde => Indole-3-acetate. Indole-3-acetaldehyde + NAD+ + H2O <=> Indole-3-acetate + NADH + H+ (R02678, EC 1.2.1.3). Catalysed by aldehyde dehydrogenase (NAD+): E8L03_11520.
- Formylanthranilate => Anthranilate. Formylanthranilate + H2O <=> Formate + Anthranilate (R00988, EC 3.5.1.9). Catalysed by arylformamidase: E8L03_19730.
- 2-Oxoadipate => Glutaryl-CoA. 2-Oxoadipate + CoA + NAD+ <=> Glutaryl-CoA + CO2 + NADH + H+ (R01933, EC 1.2.1.-). Catalysed by dihydrolipoyl dehydrogenase: E8L03_06070.
- 5-Hydroxy-N-formylkynurenine => 5-Hydroxykynurenine. 5-Hydroxy-N-formylkynurenine + H2O <=> 5-Hydroxykynurenine + Formate (R04911, EC 3.5.1.9). Catalysed by arylformamidase: E8L03_19730.
- 5-Hydroxyindoleacetaldehyde => 5-Hydroxyindoleacetate. 5-Hydroxyindoleacetaldehyde + NAD+ + H2O <=> 5-Hydroxyindoleacetate + H+ + NADH (R04903, EC 1.2.1.3). Catalysed by aldehyde dehydrogenase (NAD+): E8L03_11520.
